Organism: Kutzneria kofuensis. Proteins placed by automatic annotation (unreviewed entries).

Sub-pathway: chorismate from D-erythrose 4-phosphate and phosphoenolpyruvate
Step 1 of 7: 3-deoxy-7-phosphoheptulonate synthase (EC 2.5.1.54). Genes: BJ998_001104 (A0A7W9KCZ4), BJ998_009053 (A0A7W9KS83), BJ998_002111 (A0A7W9NFP8), BJ998_001632 (A0A7W9NFT1), BJ998_004961 (A0A7W9NID9)
  D-erythrose 4-phosphate + phosphoenolpyruvate + H2O = 7-phospho-2-dehydro-3-deoxy-D-arabino-heptonate + phosphate [RHEA:14717]
Step 2 of 7: 3-dehydroquinate synthase (EC 4.2.3.4). Genes: aroB (BJ998_000795, A0A7W9NEN9)
  7-phospho-2-dehydro-3-deoxy-D-arabino-heptonate = 3-dehydroquinate + phosphate [RHEA:21968]
Step 3 of 7: 3-dehydroquinate dehydratase (EC 4.2.1.10). Genes: aroQ (BJ998_004986, A0A7W9KJN3), aroQ (BJ998_000794, A0A7W9NF33)
  3-dehydroquinate = 3-dehydroshikimate + H2O [RHEA:21096]
Step 5 of 7: shikimate kinase (EC 2.7.1.71). Genes: aroK (BJ998_000796, A0A7W9KBW4)
  shikimate + ATP = 3-phosphoshikimate + ADP + H(+) [RHEA:13121]
Step 6 of 7: 3-phosphoshikimate 1-carboxyvinyltransferase (EC 2.5.1.19). Genes: aroA (BJ998_004789, A0A7W9KJ71)
  3-phosphoshikimate + phosphoenolpyruvate = 5-O-(1-carboxyvinyl)-3-phosphoshikimate + phosphate [RHEA:21256]
Step 7 of 7: chorismate synthase (EC 4.2.3.5). Genes: aroC (BJ998_000797, A0A7W9KBR1)
  5-O-(1-carboxyvinyl)-3-phosphoshikimate = chorismate + phosphate [RHEA:21020]

Pathway: chorismate biosynthesis (metabolic intermediate biosynthesis) in Kutzneria kofuensis.
